Cell wall biosynthesis in Dialister pneumosintes F0677
Subsystem of AGORA2 Dialister pneumosintes F0677, a genome-scale metabolic model of Dialister pneumosintes F0677, version 2.01. It holds 28 reactions and 16 genes.

1. glucosamine-1-phosphate N-acetyltransferase (G1PACT), EC 2.3.1.157
   Acetyl-CoA + D-Glucosamine 1-phosphate → N-Acetyl-D-glucosamine 1-phosphate + CoA + H+  (cytosol)
   Genes: BCB69_RS02255 and BCB69_RS02255

2. Hexadecanoyl(palmitoyl)-glycerol-3-phosphate O-acyltransferase (HDG3PACT)
   Glycerol 3-phosphate + fa6coa,Iso-C16:0 CoA Isohexadecanoyl-CoA ⇌ 1-hexadecanoyl-sn-glycerol 3-phosphate + CoA  (cytosol)
   Genes: BCB69_RS01660 and BCB69_RS02095

3. phosphoglucosamine mutase (PGAMT), EC 5.4.2.10
   D-Glucosamine 1-phosphate ⇌ D-Glucosamine 6-phosphate  (cytosol)
   Genes: BCB69_RS00620

4. Stearoyl-glycerol-3-phosphate O-acyltransferase (SGAT)
   Glycerol 3-phosphate + Stearoyl-CoA (n-C18:0CoA) → 1-octadecanoyl-sn-glycerol 3-phosphate + CoA  (cytosol)
   Genes: BCB69_RS02095 and BCB69_RS01660

5. Tetradecanoyl-CoA(myristoyl)-glycerol-3-phosphate O-acyltransferase (TDG3PACT)
   Glycerol 3-phosphate + Tetradecanoyl-CoA (n-C14:0CoA) ⇌ 1-tetradecanoyl-sn-glycerol 3-phosphate + CoA  (cytosol)
   Genes: BCB69_RS01660 and BCB69_RS02095

6. DTDP-4-Dehydrorhamnose 3, 5-Epimerase (TDPDRE), EC 5.1.3.13
   dTDP-4-dehydro-6-deoxy-alpha-D-glucose(2-) → dTDP-4-dehydro-6-deoxy-L-mannose(2-)  (cytosol)

7. myristoyl-lipoteichoic acid synthesis (n=24), linked, N-acetylglucosamine substituted (TECA5S140), EC 2.7.8.-
   Myristoyllipoteichoic acid (n=24), linked, unsubstituted + 24 UDP-N-acetyl-alpha-D-glucosamine(2-) ⇌ 24 H+ + Myristoyllipoteichoic acid (n=24), linked, N-acetyl-D-glucosamine + 24 UDP  (cytosol)
   Genes: BCB69_RS00345

8. palmitoyl-lipoteichoic acid synthesis (n=24), linked, N-acetylglucosamine substituted (TECA5S160), EC 2.7.8.-
   Palmitoyllipoteichoic acid (n=24), linked, unsubstituted + 24 UDP-N-acetyl-alpha-D-glucosamine(2-) ⇌ 24 H+ + Palmitoyllipoteichoic acid (n=24), linked, N-acetyl-D-glucosamine + 24 UDP  (cytosol)
   Genes: BCB69_RS00345

9. stearoyl-lipoteichoic acid synthesis (n=24), linked, N-acetylglucosamine substituted (TECA5S180), EC 2.7.8.-
   Stearoyllipoteichoic acid (n=24), linked, unsubstituted + 24 UDP-N-acetyl-alpha-D-glucosamine(2-) ⇌ 24 H+ + Stearoyllipoteichoic acid (n=24), linked, N-acetyl-D-glucosamine + 24 UDP  (cytosol)
   Genes: BCB69_RS00345

10. anteisopentadecanoyl-lipoteichoic acid synthesis (n=24), linked, N-acetylglucosamine substituted (TECA5SAI15), EC 2.7.8.-
   Anteisopentadecanoyllipoteichoic acid (n=24), linked, unsubstituted + 24 UDP-N-acetyl-alpha-D-glucosamine(2-) ⇌ Anteisopentadecanoyllipoteichoic acid (n=24), linked, N-acetyl-D-glucosamine + 24 H+ + 24 UDP  (cytosol)
   Genes: BCB69_RS00345

11. anteisoheptadecanoyl-lipoteichoic acid synthesis (n=24), linked, N-acetylglucosamine substituted (TECA5SAI17), EC 2.7.8.-
   Anteisoheptadecanoyllipoteichoic acid (n=24), linked, unsubstituted + 24 UDP-N-acetyl-alpha-D-glucosamine(2-) ⇌ Anteisoheptadecanoyllipoteichoic acid (n=24), linked, N-acetyl-D-glucosamine + 24 H+ + 24 UDP  (cytosol)
   Genes: BCB69_RS00345

12. isotetradecanoyl-lipoteichoic acid synthesis (n=24), linked, N-acetylglucosamine substituted (TECA5SI14), EC 2.7.8.-
   Isotetradecanoyllipoteichoic acid (n=24), linked, unsubstituted + 24 UDP-N-acetyl-alpha-D-glucosamine(2-) ⇌ 24 H+ + Isotetradecanoyllipoteichoic acid (n=24), linked, N-acetyl-D-glucosamine + 24 UDP  (cytosol)
   Genes: BCB69_RS00345

13. isopentadecanoyl-lipoteichoic acid synthesis (n=24), linked, N-acetylglucosamine substituted (TECA5SI15), EC 2.7.8.-
   Isopentadecanoyllipoteichoic acid (n=24), linked, unsubstituted + 24 UDP-N-acetyl-alpha-D-glucosamine(2-) ⇌ 24 H+ + Isopentadecanoyllipoteichoic acid (n=24), linked, N-acetyl-D-glucosamine + 24 UDP  (cytosol)
   Genes: BCB69_RS00345

14. isohexadecanoyl-lipoteichoic acid synthesis (n=24), linked, N-acetylglucosamine substituted (TECA5SI16), EC 2.7.8.-
   Isohexadecanoyllipoteichoic acid (n=24), linked, unsubstituted + 24 UDP-N-acetyl-alpha-D-glucosamine(2-) ⇌ 24 H+ + Isohexadecanoyllipoteichoic acid (n=24), linked, N-acetyl-D-glucosamine + 24 UDP  (cytosol)
   Genes: BCB69_RS00345

15. isoheptadecanoyl-lipoteichoic acid synthesis (n=24), linked, N-acetylglucosamine substituted (TECA5SI17), EC 2.7.8.-
   Isoheptadecanoyllipoteichoic acid (n=24), linked, unsubstituted + 24 UDP-N-acetyl-alpha-D-glucosamine(2-) ⇌ 24 H+ + Isoheptadecanoyllipoteichoic acid (n=24), linked, N-acetyl-D-glucosamine + 24 UDP  (cytosol)
   Genes: BCB69_RS00345

16. UDP-N-acetylenolpyruvoylglucosamine reductase (UAPGR), EC 1.1.1.158
   H+ + NADPH + UDP-N-acetyl-3-O-(1-carboxyvinyl)-D-glucosamine → NADP+ + UDP-N-acetylmuramate  (cytosol)
   Genes: BCB69_RS04165 or BCB69_RS04625

17. UDP-N-acetylmuramoyl-L-alanine synthetase (UAMAS), EC 6.3.2.8
   L-alanine + ATP + UDP-N-acetylmuramate → ADP + H+ + phosphate + UDP-N-acetylmuramoyl-L-alanine  (cytosol)
   Genes: BCB69_RS02735

18. UDP-N-acetylmuramoyl-L-alanyl-D-glutamate synthetase (UAMAGS), EC 6.3.2.9
   ATP + D-Glutamate + UDP-N-acetylmuramoyl-L-alanine → ADP + H+ + phosphate + UDP-N-acetylmuramoyl-L-alanyl-D-glutamate  (cytosol)
   Genes: BCB69_RS02745

19. UDP-N-acetylmuramoyl-L-alanyl-D-glutamyl-meso-2,6-diaminopimelate synthetase (UAAGDS), EC 6.3.2.13
   meso-2,6-Diaminoheptanedioate + ATP + UDP-N-acetylmuramoyl-L-alanyl-D-glutamate → ADP + H+ + phosphate + UDP-N-acetylmuramoyl-L-alanyl-D-gamma-glutamyl-meso-2,6-diaminopimelate  (cytosol)
   Genes: BCB69_RS02760

20. UDP-N-acetylmuramoyl-L-alanyl-D-glutamyl-meso-2,6-diaminopimeloyl-D-alanyl-D-alanine synthetase (UGMDDS), EC 6.3.2.15
   D-Alanyl-D-alanine + ATP + UDP-N-acetylmuramoyl-L-alanyl-D-gamma-glutamyl-meso-2,6-diaminopimelate → ADP + H+ + phosphate + UDP-N-acetylmuramoyl-L-alanyl-D-glutamyl-meso-2,6-diaminopimeloyl-D-alanyl-D-alanine  (cytosol)

21. phospho-N-acetylmuramoyl-pentapeptide-transferase (meso-2,6-diaminopimelate) (PAPPT3), EC 2.7.8.13
   Undecaprenyl phosphate + UDP-N-acetylmuramoyl-L-alanyl-D-glutamyl-meso-2,6-diaminopimeloyl-D-alanyl-D-alanine → Undecaprenyl-diphospho-N-acetylmuramoyl-L-alanyl-D-glutamyl-meso-2,6-diaminopimeloyl-D-alanyl-D-alanine + UMP  (cytosol)
   Genes: BCB69_RS02750

22. UDP-N-acetylglucosamine-N-acetylmuramyl-(pentapeptide)pyrophosphoryl-undecaprenol N-acetylglucosamine transferase (UAGPT3), EC 2.4.1.227
   UDP-N-acetyl-alpha-D-glucosamine(2-) + Undecaprenyl-diphospho-N-acetylmuramoyl-L-alanyl-D-glutamyl-meso-2,6-diaminopimeloyl-D-alanyl-D-alanine → H+ + Undecaprenyl-diphospho-N-acetylmuramoyl-(N-acetylglucosamine)-L-ala-D-glu-meso-2,6-diaminopimeloyl-D-ala-D-ala + UDP  (cytosol)
   Genes: BCB69_RS02740

23. Peptidoglycan subunit synthesis (PEPGLY)
   Peptidoglycan polymer (n-1 subunits) + H+ + Undecaprenyl-diphospho-N-acetylmuramoyl-(N-acetylglucosamine)-L-ala-D-glu-meso-2,6-diaminopimeloyl-D-ala-D-ala → Peptidoglycan polymer (n subunits) + CO2 + Undecaprenyl diphosphate  (cytosol)
   Genes: BCB69_RS00435 or BCB69_RS05285

24. undecaprenyl-diphosphatase (UDCPDP), EC 3.6.1.27
   H2O + Undecaprenyl diphosphate → H+ + phosphate + Undecaprenyl phosphate  (cytosol)
   Genes: BCB69_RS03360

25. UDP-N-acetylglucosamine:undecaprenylphosphate N-acetylglucosamine -1-phosphate transferase (ACGAMT), EC 2.7.8.33
   UDP-N-acetyl-alpha-D-glucosamine(2-) + Undecaprenyl phosphate → UMP + Undecaprenyl diphospho N-acetyl-glucosamine  (cytosol)
   Genes: BCB69_RS00345

26. phospho-N-acetylmuramoyl-pentapeptide-transferase (gamma-glutamate) (PAPPT2), EC 2.7.8.13
   UDP-N-acetylmuramoyl-L-alanyl-gamma-D-glutamyl-L-lysyl-D-alanyl-D-alanine + Undecaprenyl phosphate → Undecaprenyl-diphospho-N-acetylmuramoyl-L-alanyl-gamma-D-glutamyl-L-lysyl-D-alanyl-D-alanine + UMP  (cytosol)
   Genes: BCB69_RS02750

27. UDP-N-acetylglucosamine-N-acetylmuramyl-(pentapeptide)pyrophosphoryl-undecaprenol N-acetylglucosamine transferase (UAGPT2), EC 2.4.1.227
   Undecaprenyl-diphospho-N-acetylmuramoyl-L-alanyl-gamma-D-glutamyl-L-lysyl-D-alanyl-D-alanine + UDP-N-acetyl-alpha-D-glucosamine(2-) → H+ + Undecaprenyl-diphospho-N-acetylmuramoyl-(N-acetylglucosamine)-L-alanyl-gamma-D-glutamyl-L-lysyl-D-alanyl-D-alanine + UDP  (cytosol)
   Genes: BCB69_RS02740

28. Undecaprenyl diphosphate synthase (UDCPDPS), EC 2.5.1.31
   Farnesyl diphosphate + 8 Isopentenyl diphosphate → 8 Diphosphate + Undecaprenyl diphosphate  (cytosol)
   Genes: BCB69_RS03555

Genes: BCB69_RS00345, BCB69_RS02255, BCB69_RS01660, BCB69_RS02095, BCB69_RS02750, BCB69_RS00435, BCB69_RS05285, BCB69_RS00620, BCB69_RS02760, BCB69_RS02740, BCB69_RS02745, BCB69_RS02735, BCB69_RS04165, BCB69_RS04625, BCB69_RS03360, BCB69_RS03555